External stimuli response > pathogen > effector-triggered immunity (ETI) network > RIN4-RPM1 immune signalling > RPM1-interacting factor (RIN4)
Quercus lobata, MapMan bin assignment (PLAZA 5.0)

Identifier: 26.9.2.2.2
Parent bin: External stimuli response > pathogen > effector-triggered immunity (ETI) network > RIN4-RPM1 immune signalling

Genes assigned to this bin (4):
- LOC115960712 (RPM1-interacting protein 4-like)
- LOC115962159 (RPM1-interacting protein 4-like)
- QL03p008302
- QL05p069972
